One subsystem of EMBL GEMs Desulfotomaculum ferrireducens GSS09, a genome-scale metabolic model of Desulfotomaculum ferrireducens GSS09: 9 reactions and 15 genes.
The model file names no subsystems; reactions are grouped by the subsystem or pathway that their identifiers have in BiGG, VMH, KEGG or MetaCyc, so a group may be only a fragment of its pathway.

- Acetate + ATP ⇌ Acetyl phosphate + ADP in the cytosol. Acetate kinase (EC 2.7.2.15), encoded by WP_077714546.1.
- Acetyl-CoA + Phosphate ⇌ Acetyl phosphate + CoA in the cytosol. Phosphotransacetylase (EC 2.3.1.8), encoded by WP_077714305.1 or WP_077714532.1.
- Acetate + ATP + CoA → Acetyl-CoA + AMP + Diphosphate in the cytosol. Acetyl-CoA synthetase (EC 6.2.1.1), encoded by WP_077715177.1.
- Acetaldehyde + CoA + NAD+ ⇌ Acetyl-CoA + H+ + NADH in the cytosol. Acetaldehyde dehydrogenase (acetylating) (EC 1.2.1.10), encoded by WP_077712654.1.
- Ethanol + NAD+ ⇌ Acetaldehyde + H+ + NADH in the cytosol. Alcohol dehydrogenase (ethanol) (EC 1.1.1.71), encoded by WP_077712667.1 or WP_077714738.1 or WP_077714739.1.
- L-Lactate ⇌ D-Lactate in the cytosol. Lactate racemase (EC 5.1.2.1), encoded by WP_077713229.1.
- H+ + Oxaloacetate → CO2 + Pyruvate in the cytosol. Oxaloacetate decarboxylase (EC 4.1.1.3), encoded by WP_077713453.1.
- CoA + Pyruvate → Acetyl-CoA + Formate in the cytosol. Pyruvate formate lyase (EC 2.3.1.54), encoded by WP_077714504.1 or (WP_077712665.1 and WP_077712666.1) or (WP_077714504.1 and WP_077714505.1).
- H+ + H2O + 1.5 O2 + Phosphate + Pyruvate → Acetyl phosphate + CO2 + 2 Hydrogen peroxide in the cytosol. Pyruvate Oxidase (2), encoded by WP_077714344.1.

Genes: WP_077712654.1, WP_077714546.1, WP_077715177.1, WP_077712667.1, WP_077714738.1, WP_077714739.1, WP_077713229.1, WP_077713453.1, WP_077714504.1, WP_077712665.1, WP_077712666.1, WP_077714505.1, WP_077714344.1, WP_077714305.1, WP_077714532.1

Subsystem: Pyruvate metabolism